A KEGG organism pathway
Organism: Pseudochrobactrum sp. XF203 (Prokaryotes > Bacteria > Alphaproteobacteria > Pseudochrobactrum)
Derived from the reference map by orthology, which does not show that the pathway is active here.

Reaction sequence 1
1) D-Galactonate => 2-Dehydro-3-deoxy-D-galactonate. D-Galactonate <=> 2-Dehydro-3-deoxy-D-galactonate + H2O (R03033, EC 4.2.1.6). Catalysed by galactonate dehydratase: dgoD (LDL70_12410).
2) 2-Dehydro-3-deoxy-D-galactonate => 2-Dehydro-3-deoxy-6-phospho-D-galactonate. ATP + 2-Dehydro-3-deoxy-D-galactonate <=> ADP + 2-Dehydro-3-deoxy-6-phospho-D-galactonate (R03387, EC 2.7.1.58). Catalysed by 2-dehydro-3-deoxygalactonokinase: LDL70_12430.
3) 2-Dehydro-3-deoxy-6-phospho-D-galactonate => D-Glyceraldehyde 3-phosphate. 2-Dehydro-3-deoxy-6-phospho-D-galactonate <=> Pyruvate + D-Glyceraldehyde 3-phosphate (R01064, EC 4.1.2.21). Catalysed by 2-dehydro-3-deoxyphosphogalactonate aldolase: LDL70_12425.
4) D-Glyceraldehyde 3-phosphate => 3-Phospho-D-glyceroyl phosphate. D-Glyceraldehyde 3-phosphate + Orthophosphate + NAD+ <=> 3-Phospho-D-glyceroyl phosphate + NADH + H+ (R01061, EC 1.2.1.12). Catalysed by glyceraldehyde 3-phosphate dehydrogenase (phosphorylating): gap (LDL70_13305).
5) 3-Phospho-D-glyceroyl phosphate => 3-Phospho-D-glycerate. ATP + 3-Phospho-D-glycerate <=> ADP + 3-Phospho-D-glyceroyl phosphate (R01512, EC 2.7.2.3). Catalysed by phosphoglycerate kinase: LDL70_13310.

Further reactions
- UDP-alpha-D-galactose <=> UDP-glucose. UDP-glucose <=> UDP-alpha-D-galactose (R00291, EC 5.1.3.2). Catalysed by UDP-glucose 4-epimerase: galE (LDL70_07080), LDL70_07655.
- Galactitol => Galactitol 1-phosphate. Galactitol + Protein N(pi)-phospho-L-histidine <=> Galactitol 1-phosphate + Protein histidine (R05570, EC 2.7.1.200). Catalysed by galactitol PTS system EIIA component: LDL70_01730; galactitol PTS system EIIB component: LDL70_01725; galactitol PTS system EIIC component: LDL70_01735.
- alpha-D-Glucose <=> alpha-D-Glucose 6-phosphate. ATP + alpha-D-Glucose <=> ADP + alpha-D-Glucose 6-phosphate (R01786, EC 2.7.1.2). Catalysed by glucokinase: LDL70_12070.
- D-Glucose 1-phosphate <=> UDP-glucose. UTP + D-Glucose 1-phosphate <=> Diphosphate + UDP-glucose (R00289, EC 2.7.7.9). Catalysed by UTP--glucose-1-phosphate uridylyltransferase: galU (LDL70_11455).
- D-Glucose 1-phosphate <=> alpha-D-Glucose 6-phosphate (R00959, EC 5.4.2.2). Catalysed by phosphoglucomutase: LDL70_00255; phosphomannomutase / phosphoglucomutase: LDL70_00890.

Compounds on the reference map, across all species
UDP-glucose; D-Glucose; UDP-alpha-D-galactose; D-Fructose 6-phosphate; Sucrose; D-Fructose; D-Glucose 1-phosphate; Glycerone phosphate; Glycerol; D-Glyceraldehyde 3-phosphate; D-Galactose; myo-Inositol; D-Mannose; Lactose; alpha-D-Glucose; alpha-D-Galactose 1-phosphate; Raffinose; D-Glyceraldehyde; alpha-D-Glucose 6-phosphate; D-Sorbitol; D-Tagatose; D-Galactonate; alpha-D-Galactose; D-Tagatose 6-phosphate; D-Galactose 6-phosphate; N-Acetyl-D-galactosamine; 2-Dehydro-3-deoxy-D-galactonate; alpha-D-Galactosyl-(1->3)-1D-myo-inositol; 2-Dehydro-3-deoxy-6-phospho-D-galactonate; Stachyose; Galactitol; D-Galactosamine; D-Galactono-1,5-lactone; D-Galactono-1,4-lactone; UDP-alpha-D-galactofuranose; D-Tagatose 1,6-bisphosphate; Lactose 6'-phosphate; Melibiitol; Epimelibiose; 3-beta-D-Galactosyl-sn-glycerol; Melibiose; D-Gal alpha 1->6D-Gal alpha 1->6D-Glucose; Galactan; Galactitol 1-phosphate; N-Acetyl-D-galactosamine 6-phosphate; D-Galactosamine 6-phosphate

Name of this pathway: Galactose metabolism - Pseudochrobactrum sp. XF203
KEGG pathway psxf00052
Class: Metabolism > Carbohydrate metabolism

Modules complete in this genome
- Galactonate degradation, De Ley-Doudoroff pathway, galactonate => glycerate-3P (M00552)

Related pathways
- Glycolysis / Gluconeogenesis; Pentose phosphate pathway; Pentose and glucuronate interconversions; Fructose and mannose metabolism; Amino sugar and nucleotide sugar metabolism
